ASB14: predicted functional interactions
Reactome functional interaction network. Organism: Homo sapiens.

- ASB14 has a predicted functional interaction (classifier score) with MARCHF7 (0.91).